Enzyme classification > EC_2 transferases > EC_2.4 glycosyltransferase
Triticum dicoccoides, MapMan bin assignment (PLAZA 5.0)

Identifier: 50.2.4
Parent bin: Enzyme classification > EC_2 transferases

Genes assigned to this bin (543):
LOC119268921, LOC119269317, LOC119269688, LOC119270318, LOC119271090, LOC119271184, LOC119271935, LOC119271936, LOC119274287, LOC119274607, LOC119274930, LOC119274931, LOC119274932, LOC119275170, LOC119275242, LOC119275246, LOC119276874, LOC119276877, LOC119276879, LOC119277702, LOC119278969, LOC119279587, LOC119280851, LOC119281031, LOC119282702,
LOC119283737, LOC119284222, LOC119284537, LOC119284986, LOC119286945, LOC119287739, LOC119287747, LOC119287763, LOC119288045, LOC119288656, LOC119288972, LOC119289122, LOC119289166, LOC119289453, LOC119289800, LOC119292292, LOC119292415, LOC119293272, LOC119293348, LOC119293511, LOC119293930, LOC119294319, LOC119295742, LOC119298450, LOC119298624,
LOC119298889, LOC119300805, LOC119301105, LOC119301503, LOC119303192, LOC119303194, LOC119303195, LOC119303196, LOC119303203, LOC119303585, LOC119303885, LOC119303926, LOC119304326, LOC119306250, LOC119306427, LOC119307450, LOC119308308, LOC119310182, LOC119310458, LOC119310591, LOC119311260, LOC119311261, LOC119311864, LOC119311865, LOC119311868,
LOC119312404, LOC119312777, LOC119312779, LOC119314270, LOC119314690, LOC119314865, LOC119315126, LOC119315414, LOC119315550, LOC119316978, LOC119317206, LOC119317955, LOC119318258, LOC119318349, LOC119318640, LOC119320360, LOC119321560, LOC119322035, LOC119323240, LOC119324255, LOC119324407, LOC119325216, LOC119325489, LOC119325542, LOC119325861,
LOC119326191, LOC119326388, LOC119327766, LOC119327788, LOC119327963, LOC119328165, LOC119328279, LOC119328316, LOC119328966, LOC119329067, LOC119329073, LOC119329131, LOC119330805, LOC119331715, LOC119332257, LOC119332275, LOC119334207, LOC119334573, LOC119335174, LOC119335434, LOC119335614, LOC119335710, LOC119335764, LOC119336035, LOC119336207,
LOC119336605, LOC119336807, LOC119338132, LOC119338357, LOC119338684, LOC119339093, LOC119340112, LOC119340305, LOC119340333, LOC119340975, LOC119341814, LOC119342135, LOC119344327, LOC119349010, LOC119349099, LOC119349103, LOC119349110, LOC119349114, LOC119351903, LOC119352672, LOC119352776, LOC119352941, LOC119352942, LOC119353707, LOC119353779,
LOC119354100, LOC119354872, LOC119355810, LOC119355822, LOC119355823, LOC119356489, LOC119356660, LOC119357557, LOC119358161, LOC119358988, LOC119358989, LOC119359148, LOC119359708, LOC119360262, LOC119360314, LOC119360472, LOC119361016, LOC119361246, LOC119361677, LOC119361807, LOC119361816, LOC119361994, LOC119362094, LOC119362120, LOC119362524,
LOC119362892, LOC119363312, LOC119364962, LOC119365471, LOC119365850, LOC119365872, LOC119366010, LOC119366086, LOC119367005, LOC119367191, LOC119367308, LOC119367309, LOC119367426, LOC119368243, LOC119368464, LOC119368526, LOC119368527, TRIDC1AG008400, TRIDC1AG009850, TRIDC1AG013490, TRIDC1AG013710, TRIDC1AG013720, TRIDC1AG029740, TRIDC1AG037410, TRIDC1AG046100,
TRIDC1AG046130, TRIDC1AG047560, TRIDC1AG048010, TRIDC1AG049950, TRIDC1AG051070, TRIDC1AG051110, TRIDC1AG051130, TRIDC1AG055550, TRIDC1AG058280, TRIDC1BG012730, TRIDC1BG020620, TRIDC1BG020650, TRIDC1BG020910, TRIDC1BG035290, TRIDC1BG042400, TRIDC1BG052190, TRIDC1BG053760, TRIDC1BG056830, TRIDC1BG058170, TRIDC1BG058200, TRIDC1BG058210, TRIDC1BG058270, TRIDC1BG058280, TRIDC1BG058290, TRIDC1BG063900,
TRIDC1BG068350, TRIDC1BG074840, TRIDC2AG002820, TRIDC2AG002960, TRIDC2AG002990, TRIDC2AG005970, TRIDC2AG007640, TRIDC2AG007840, TRIDC2AG008190, TRIDC2AG008610, TRIDC2AG010080, TRIDC2AG017250, TRIDC2AG017490, TRIDC2AG019670, TRIDC2AG019760, TRIDC2AG026330, TRIDC2AG029140, TRIDC2AG039450, TRIDC2AG046410, TRIDC2AG052130, TRIDC2AG054740, TRIDC2AG059010, TRIDC2AG059210, TRIDC2AG059230, TRIDC2AG062390,
TRIDC2AG062400, TRIDC2AG062410, TRIDC2AG062470, TRIDC2AG067610, TRIDC2AG068260, TRIDC2AG070170, TRIDC2AG070180, TRIDC2AG070910, TRIDC2BG000880, TRIDC2BG002210, TRIDC2BG002640, TRIDC2BG003200, TRIDC2BG003320, TRIDC2BG003420, TRIDC2BG003440, TRIDC2BG006800, TRIDC2BG008840, TRIDC2BG009040, TRIDC2BG010770, TRIDC2BG016600, TRIDC2BG022790, TRIDC2BG024370, TRIDC2BG030400, TRIDC2BG032820, TRIDC2BG042470,
TRIDC2BG042490, TRIDC2BG049360, TRIDC2BG055470, TRIDC2BG057210, TRIDC2BG057370, TRIDC2BG062120, TRIDC2BG062360, TRIDC2BG066380, TRIDC2BG070600, TRIDC2BG070820, TRIDC2BG072760, TRIDC2BG075870, TRIDC2BG076580, TRIDC2BG076700, TRIDC2BG090480, TRIDC3AG002160, TRIDC3AG003690, TRIDC3AG005430, TRIDC3AG005460, TRIDC3AG006340, TRIDC3AG006350, TRIDC3AG011290, TRIDC3AG011300, TRIDC3AG011310, TRIDC3AG012270,
TRIDC3AG014710, TRIDC3AG015470, TRIDC3AG015520, TRIDC3AG015560, TRIDC3AG015570, TRIDC3AG015590, TRIDC3AG038560, TRIDC3AG039440, TRIDC3AG041410, TRIDC3AG041440, TRIDC3AG041450, TRIDC3AG041480, TRIDC3AG041510, TRIDC3AG042680, TRIDC3AG047870, TRIDC3AG071910, TRIDC3AG071960, TRIDC3AG074890, TRIDC3BG004900, TRIDC3BG005020, TRIDC3BG006600, TRIDC3BG006700, TRIDC3BG007310, TRIDC3BG008500, TRIDC3BG016500,
TRIDC3BG020180, TRIDC3BG020250, TRIDC3BG020290, TRIDC3BG020300, TRIDC3BG020370, TRIDC3BG020440, TRIDC3BG020460, TRIDC3BG021520, TRIDC3BG026990, TRIDC3BG044500, TRIDC3BG046760, TRIDC3BG046790, TRIDC3BG048610, TRIDC3BG054030, TRIDC3BG054040, TRIDC3BG054050, TRIDC3BG054070, TRIDC3BG059260, TRIDC3BG060650, TRIDC3BG070020, TRIDC3BG083020, TRIDC4AG010120, TRIDC4AG010530, TRIDC4AG029160, TRIDC4AG048650,
TRIDC4AG051900, TRIDC4AG055390, TRIDC4AG056700, TRIDC4AG056720, TRIDC4AG058950, TRIDC4AG064030, TRIDC4AG064040, TRIDC4AG064270, TRIDC4AG070380, TRIDC4BG000710, TRIDC4BG000720, TRIDC4BG005610, TRIDC4BG006420, TRIDC4BG008590, TRIDC4BG008680, TRIDC4BG039960, TRIDC4BG040500, TRIDC4BG042160, TRIDC4BG043430, TRIDC4BG053170, TRIDC4BG060850, TRIDC4BG061760, TRIDC4BG063930, TRIDC5AG003700, TRIDC5AG006700,
TRIDC5AG010090, TRIDC5AG015860, TRIDC5AG020150, TRIDC5AG025050, TRIDC5AG030050, TRIDC5AG032220, TRIDC5AG032760, TRIDC5AG038210, TRIDC5AG039410, TRIDC5AG040190, TRIDC5AG042100, TRIDC5AG045490, TRIDC5AG045500, TRIDC5AG045510, TRIDC5AG047110, TRIDC5AG047370, TRIDC5AG048070, TRIDC5AG049960, TRIDC5AG056120, TRIDC5AG057310, TRIDC5AG057410, TRIDC5AG057420, TRIDC5AG057430, TRIDC5AG062430, TRIDC5AG065100,
TRIDC5AG066180, TRIDC5AG066190, TRIDC5AG066460, TRIDC5AG066490, TRIDC5AG066500, TRIDC5AG066510, TRIDC5AG077960, TRIDC5BG004520, TRIDC5BG007860, TRIDC5BG007880, TRIDC5BG007900, TRIDC5BG007940, TRIDC5BG007950, TRIDC5BG011750, TRIDC5BG017650, TRIDC5BG020640, TRIDC5BG026280, TRIDC5BG033900, TRIDC5BG034670, TRIDC5BG034690, TRIDC5BG041820, TRIDC5BG042580, TRIDC5BG049410, TRIDC5BG049420, TRIDC5BG049460,
TRIDC5BG051810, TRIDC5BG053910, TRIDC5BG060200, TRIDC5BG060780, TRIDC5BG061450, TRIDC5BG061480, TRIDC5BG061540, TRIDC5BG061560, TRIDC5BG061570, TRIDC5BG066820, TRIDC5BG066840, TRIDC5BG070040, TRIDC5BG071110, TRIDC5BG071120, TRIDC5BG071380, TRIDC5BG071410, TRIDC5BG071420, TRIDC5BG071430, TRIDC5BG074920, TRIDC5BG077880, TRIDC5BG078320, TRIDC5BG080670, TRIDC5BG082280, TRIDC6AG002140, TRIDC6AG002150,
TRIDC6AG015350, TRIDC6AG019530, TRIDC6AG025670, TRIDC6AG040860, TRIDC6AG041510, TRIDC6AG047760, TRIDC6AG047830, TRIDC6AG049040, TRIDC6AG049540, TRIDC6AG050630, TRIDC6BG000100, TRIDC6BG002670, TRIDC6BG002680, TRIDC6BG010710, TRIDC6BG010770, TRIDC6BG014610, TRIDC6BG014630, TRIDC6BG015770, TRIDC6BG021140, TRIDC6BG025580, TRIDC6BG030740, TRIDC6BG031910, TRIDC6BG042800, TRIDC6BG048430, TRIDC6BG055640,
TRIDC6BG055670, TRIDC6BG057420, TRIDC6BG057440, TRIDC6BG059200, TRIDC6BG063640, TRIDC7AG001210, TRIDC7AG004310, TRIDC7AG005860, TRIDC7AG006810, TRIDC7AG009710, TRIDC7AG009730, TRIDC7AG009790, TRIDC7AG011740, TRIDC7AG012050, TRIDC7AG012080, TRIDC7AG014090, TRIDC7AG021060, TRIDC7AG023620, TRIDC7AG024220, TRIDC7AG025230, TRIDC7AG026520, TRIDC7AG027330, TRIDC7AG029200, TRIDC7AG030250, TRIDC7AG043460,
TRIDC7AG047190, TRIDC7AG047200, TRIDC7AG051460, TRIDC7AG051650, TRIDC7AG051680, TRIDC7AG057510, TRIDC7AG057530, TRIDC7AG057540, TRIDC7AG058730, TRIDC7AG059490, TRIDC7AG059500, TRIDC7AG059510, TRIDC7AG067610, TRIDC7AG068850, TRIDC7AG073730, TRIDC7AG077520, TRIDC7BG008150, TRIDC7BG010140, TRIDC7BG010150, TRIDC7BG012640, TRIDC7BG017070, TRIDC7BG021060, TRIDC7BG030030, TRIDC7BG034720, TRIDC7BG040050,
TRIDC7BG040490, TRIDC7BG040500, TRIDC7BG042230, TRIDC7BG042260, TRIDC7BG049900, TRIDC7BG049930, TRIDC7BG049940, TRIDC7BG049980, TRIDC7BG051430, TRIDC7BG052420, TRIDC7BG052470, TRIDC7BG055830, TRIDC7BG055860, TRIDC7BG057640, TRIDC7BG063210, TRIDC7BG067650, TRIDC7BG067660, TRIDC7BG068230
